Organism: Mus musculus (translated from human by orthology)
Evidence: text mining, prediction, high-throughput screens or automatic expansion of pathway diagrams; not curated as such by hand

Text-mined or predicted regulation:
- Znf263 (Zinc finger protein 263) regulates transcription of [this gene product] [PAZAR, DoRothEA confidence D; PMID 19887448]
- Transcription factors without a cited paper, each regulates transcription of [this gene product]: Egr1, Ets1, Fos, Foxa1, Runx1, Stat1, Tal1, Tfap2c [PAZAR, DoRothEA confidence D]; Snapc4 [ReMap, DoRothEA confidence D]

Target: Prss38
Identifier: Q3UKY7
Protein name: Serine protease 38